augustus_masked-scaffold01278-abinit-gene-0.0 targets (part 8 of 13)
Castanea mollissima, PlantRegMap

Genes with the motif in their promoter, continued:
g41937 g7893 g46672 augustus_masked-scaffold03810-abinit-gene-0.0 g68841 g42691 augustus_masked-scaffold05663-abinit-gene-0.2 g9660 g54850 g6887 g7933 g16486 g54728 augustus_masked-scaffold11781-abinit-gene-0.2 maker-scaffold02159-snap-gene-0.34 g53863 g30866 g47434 maker-scaffold04231-augustus-gene-0.28 g54830 g45051 g64066 g15332 g20668 g17329
maker-scaffold05863-snap-gene-0.18 g72392 maker-scaffold00395-snap-gene-1.22 g2256 maker-scaffold03918-snap-gene-0.20 maker-scaffold01661-snap-gene-0.17 g11293 g35574 g57359 augustus_masked-scaffold01900-abinit-gene-0.8 g22788 g15635 g64018 g46919 g58820 g21174 g15534 g74776 g47817 g74111 maker-scaffold12993-snap-gene-0.9 g15390 g51808 maker-scaffold02065-augustus-gene-0.31 g30983
g65601 g36511 maker-scaffold13201-snap-gene-0.3 g45406 g1120 maker-scaffold03281-augustus-gene-0.22 g67337 g39845 g6838 g21824 g7385 maker-scaffold34511-snap-gene-0.3 g65277 g19992 g51602 augustus_masked-scaffold00805-abinit-gene-0.15 g33827 g12390 g76816 g60588 augustus_masked-scaffold32540-abinit-gene-0.0 g41338 maker-scaffold00070-snap-gene-1.53 g41812 g40436
g37545 g32033 g29464 g6404 g70056 g22474 g16477 maker-scaffold07188-augustus-gene-0.8 augustus_masked-scaffold13157-abinit-gene-0.0 g20055 g62034 maker-scaffold01351-snap-gene-0.33 g71923 g24092 augustus_masked-scaffold02412-abinit-gene-0.5 maker-scaffold08004-snap-gene-0.8 augustus_masked-scaffold01136-abinit-gene-0.9 g74947 g35844 maker-scaffold01386-augustus-gene-0.48 g8555 g20174 g19563 g25473 maker-scaffold03769-augustus-gene-0.18
snap_masked-scaffold20313-abinit-gene-0.1 maker-scaffold05322-augustus-gene-0.7 maker-scaffold04774-augustus-gene-0.9 g30228 g29493 maker-scaffold02788-augustus-gene-0.11 g9595 g27419 g45582 augustus_masked-scaffold03151-abinit-gene-0.0 maker-scaffold07885-snap-gene-0.7 maker-scaffold02116-snap-gene-0.29 g26666 maker-scaffold05835-augustus-gene-0.14 g6598 g11900 maker-scaffold04219-augustus-gene-0.14 g9043 g16952 augustus_masked-scaffold16923-abinit-gene-0.2 maker-scaffold19654-augustus-gene-0.3 maker-scaffold02816-snap-gene-0.22 g30931 maker-scaffold06215-snap-gene-0.14 g823
g45979 augustus_masked-scaffold00275-abinit-gene-1.2 maker-scaffold27735-snap-gene-0.3 g17408 augustus_masked-scaffold00132-abinit-gene-0.12 g24705 maker-scaffold15831-augustus-gene-0.6 maker-scaffold02530-snap-gene-0.34 maker-scaffold07940-augustus-gene-0.9 g42971 maker-scaffold03012-snap-gene-0.25 g49312 augustus_masked-scaffold05104-abinit-gene-0.0 g53982 g5090 g34890 g27773 g27232 g19661 snap_masked-scaffold02234-abinit-gene-0.21 augustus_masked-scaffold08947-abinit-gene-0.2 maker-scaffold12638-augustus-gene-0.7 g30865 g835 g21890
g49605 g48666 g75800 g2630 g18358 augustus_masked-scaffold15369-abinit-gene-0.0 augustus_masked-scaffold00647-abinit-gene-0.8 maker-scaffold05852-snap-gene-0.14 maker-scaffold04111-augustus-gene-0.15 g10393 g60346 snap_masked-scaffold02488-abinit-gene-0.27 maker-scaffold01008-augustus-gene-0.41 g25785 g2517 g11288 maker-scaffold00998-snap-gene-0.32 g38962 g70898 g44475 maker-scaffold06625-snap-gene-0.9 maker-scaffold02108-augustus-gene-0.17 g38758 maker-scaffold00370-augustus-gene-0.37 g9061
g55454 g25714 g48047 g17459 g57498 g18521 maker-scaffold01330-snap-gene-0.39 maker-scaffold20100-snap-gene-0.4 maker-scaffold00703-augustus-gene-0.37 g28100 g48001 g6708 g54771 augustus_masked-scaffold09258-abinit-gene-0.1 g54643 g7897 g1452 maker-scaffold23902-augustus-gene-0.1 maker-scaffold05159-augustus-gene-0.20 g44376 g74680 g38257 g65642 g30035 maker-scaffold00655-snap-gene-0.61
maker-scaffold11556-augustus-gene-0.6 g52513 maker-scaffold01772-snap-gene-0.35 g39578 g1756 maker-scaffold28441-snap-gene-0.4 g48958 g75251 g23235 maker-scaffold05064-augustus-gene-0.15 g44828 g79388 maker-scaffold03504-snap-gene-0.30 g21129 maker-scaffold02631-snap-gene-0.28 g27897 snap_masked-scaffold02766-abinit-gene-0.16 maker-scaffold00514-snap-gene-1.15 g18332 maker-scaffold06945-snap-gene-0.6 maker-scaffold02081-augustus-gene-0.35 maker-scaffold00754-snap-gene-0.39 g41511 g17601 g14912
g70766 g75764 g3712 g20760 g17612 g22175 g12001 augustus_masked-scaffold05989-abinit-gene-0.0 augustus_masked-scaffold01881-abinit-gene-0.8 g63383 g4279 g32792 maker-scaffold00108-snap-gene-0.30 g32163 g26917 maker-scaffold08545-snap-gene-0.13 g52848 g66141 g33841 g8249 g2217 augustus_masked-scaffold00437-abinit-gene-0.8 maker-scaffold06687-snap-gene-0.16 maker-scaffold04230-snap-gene-0.20 g26595
g51291 g55907 augustus_masked-scaffold03749-abinit-gene-0.0 maker-scaffold14926-augustus-gene-0.5 maker-scaffold15127-augustus-gene-0.5 g22944 g63143 g11483 g9674 g14192 g3106 maker-scaffold27345-augustus-gene-0.4 augustus_masked-scaffold09008-abinit-gene-0.2 g65076 g42961 g58908 augustus_masked-scaffold06497-abinit-gene-0.3 g77544 augustus_masked-scaffold03652-abinit-gene-0.4 g63248 g9504 maker-scaffold16527-augustus-gene-0.5 g69701 g66586 maker-scaffold05209-snap-gene-0.14
g38826 g47616 g11856 g16448 maker-scaffold00940-augustus-gene-0.40 maker-scaffold01305-snap-gene-0.23 g42592 g55877 g41206 g8226 g49020 maker-scaffold09518-snap-gene-0.7 g67922 g6627 g7178 augustus_masked-scaffold09253-abinit-gene-0.3 g11218 augustus_masked-scaffold14447-abinit-gene-0.1 g24004 g21243 g41679 maker-scaffold00302-augustus-gene-1.26 g68632 maker-scaffold08660-snap-gene-0.14 g29391
g77695 g63670 maker-scaffold01117-augustus-gene-0.30 g32912 g71751 maker-scaffold27670-snap-gene-0.4 maker-scaffold11682-augustus-gene-0.11 maker-scaffold00008-snap-gene-1.34 maker-scaffold00836-snap-gene-0.30 g51728 g30500 g16523 maker-scaffold27645-snap-gene-0.6 g43410 augustus_masked-scaffold02752-abinit-gene-0.6 maker-scaffold06503-snap-gene-0.17 g63833 g23075 maker-scaffold11225-snap-gene-0.7 g64261 augustus_masked-scaffold00164-abinit-gene-0.0 g43797 g32141 g80247 g43645
g24532 g38563 g8968 g52363 g61562 maker-scaffold03491-snap-gene-0.27 g18302 maker-scaffold01552-augustus-gene-0.32 maker-scaffold01508-augustus-gene-0.34 g43121 g21741 augustus_masked-scaffold00744-abinit-gene-0.23 g9844 g67388 g4479 g14338 g12404 maker-scaffold14138-augustus-gene-0.8 g77052 g26745 g40313 g46278 g30936 augustus_masked-scaffold02334-abinit-gene-0.6 g15506
maker-scaffold03702-augustus-gene-0.19 g64607 g65467 maker-scaffold00057-augustus-gene-1.53 g29372 maker-scaffold12536-snap-gene-0.14 g23130 g33899 g66357 maker-scaffold00260-snap-gene-1.21 g63779 g41174 g1740 maker-scaffold11910-augustus-gene-0.13 augustus_masked-scaffold00456-abinit-gene-1.0 g21376 augustus_masked-scaffold06109-abinit-gene-0.0 snap_masked-scaffold10156-abinit-gene-0.7 g74986 maker-scaffold00068-augustus-gene-1.31 g20369 snap_masked-scaffold11393-abinit-gene-0.5 maker-scaffold04985-augustus-gene-0.10 g59190 maker-scaffold02787-augustus-gene-0.10
g115 g31267 maker-scaffold02525-snap-gene-0.18 g7902 g6026 maker-scaffold07032-augustus-gene-0.17 g60475 g35085 maker-scaffold01079-snap-gene-0.44 g62167 g65706 g35450 maker-scaffold15045-augustus-gene-0.2 g38788 maker-scaffold08437-augustus-gene-0.10 g39463 maker-scaffold12323-augustus-gene-0.7 maker-scaffold00724-snap-gene-0.46 maker-scaffold06310-augustus-gene-0.11 g45639 g7336 g35923 maker-scaffold06506-augustus-gene-0.14 g11813 g11804
g40035 g58503 maker-scaffold09418-snap-gene-0.4 maker-scaffold09865-augustus-gene-0.10 g36143 g56049 g23824 g30352 augustus_masked-scaffold04612-abinit-gene-0.1 g57838 g15916 g12700 g64981 g22918 g5189 g36855 maker-scaffold06633-augustus-gene-0.18 g9895 g25361 snap_masked-scaffold04619-abinit-gene-0.18 maker-scaffold05191-augustus-gene-0.10 g32978 g37293 g7535 g68227
maker-scaffold25179-snap-gene-0.7 maker-scaffold14012-snap-gene-0.6 maker-scaffold09796-augustus-gene-0.6 snap_masked-scaffold01319-abinit-gene-0.20 g20879 g28111 augustus_masked-scaffold07819-abinit-gene-0.4 maker-scaffold14094-augustus-gene-0.6 g32679 g27106 g4053 maker-scaffold04333-augustus-gene-0.14 g18579 g28409 g34675 g6144 maker-scaffold02866-augustus-gene-0.12 maker-scaffold00229-snap-gene-1.28 g73981 g38477 snap_masked-scaffold01524-abinit-gene-0.22 maker-scaffold02366-augustus-gene-0.18 g55627 maker-scaffold02140-snap-gene-0.24 g34368
maker-scaffold09215-snap-gene-0.20 g23759 g45363 g1331 snap_masked-scaffold02525-abinit-gene-0.8 maker-scaffold02161-snap-gene-0.26 maker-scaffold01846-snap-gene-0.48 maker-scaffold01472-augustus-gene-0.40 g76568 g17462 maker-scaffold01127-augustus-gene-0.44 g20456 g52533 g68693 augustus_masked-scaffold05527-abinit-gene-0.2 maker-scaffold10777-augustus-gene-0.7 g17455 g42721 g3903 maker-scaffold01069-snap-gene-0.37 maker-scaffold03246-snap-gene-0.19 g63028 g42103 maker-scaffold00221-augustus-gene-1.25 g32329
g41928 g40174 maker-scaffold04558-augustus-gene-0.8 maker-scaffold00559-snap-gene-0.26 g29316 g7872 maker-scaffold13315-augustus-gene-0.7 maker-scaffold01688-augustus-gene-0.32 maker-scaffold00052-snap-gene-1.60 augustus_masked-scaffold02513-abinit-gene-0.2 snap_masked-scaffold02197-abinit-gene-0.13 maker-scaffold00372-augustus-gene-0.36 maker-scaffold03180-augustus-gene-0.12 maker-scaffold10327-snap-gene-0.10 g41397 g34910 augustus_masked-scaffold02293-abinit-gene-0.7 g31080 maker-scaffold00182-snap-gene-1.35 augustus_masked-scaffold25822-abinit-gene-0.0 g10075 maker-scaffold04602-augustus-gene-0.20 maker-scaffold00572-snap-gene-0.36 augustus_masked-scaffold00481-abinit-gene-0.0 snap_masked-scaffold00271-abinit-gene-0.17
g5004 g56330 maker-scaffold00747-snap-gene-0.55 g48128 maker-scaffold02583-snap-gene-0.33 g21495 g18849 snap_masked-scaffold03401-abinit-gene-0.17 maker-scaffold06189-snap-gene-0.18 maker-scaffold03277-augustus-gene-0.21 g39631 g32002 g21670 augustus_masked-scaffold01332-abinit-gene-0.11 augustus_masked-scaffold15468-abinit-gene-0.0 g6527 g41113 augustus_masked-scaffold09902-abinit-gene-0.0 g37223 g18442 augustus_masked-scaffold03112-abinit-gene-0.2 g50452 augustus_masked-scaffold01883-abinit-gene-0.5 augustus_masked-scaffold02190-abinit-gene-0.1 g47119
g45732 g52609 augustus_masked-scaffold15993-abinit-gene-0.0 maker-scaffold00087-snap-gene-0.45 g46895 g183 g19634 maker-scaffold09917-snap-gene-0.11 g29874 g17429 maker-scaffold01166-snap-gene-0.32 maker-scaffold08017-augustus-gene-0.8 g24984 g29220 g65049 g63367 maker-scaffold01664-snap-gene-0.37 maker-scaffold01641-augustus-gene-0.28 g46693 g42036 g58949 g66866 g10604 g18561 augustus_masked-scaffold07320-abinit-gene-0.3
maker-scaffold00068-snap-gene-1.38 maker-scaffold05271-snap-gene-0.16 g51481 g2666 maker-scaffold01691-augustus-gene-0.14 g62418 g69327 maker-scaffold00091-snap-gene-1.43 maker-scaffold11073-augustus-gene-0.7 maker-scaffold11342-augustus-gene-0.5 g40075 augustus_masked-scaffold02786-abinit-gene-0.4 g39993 g67023 g44615 g38420 g62865 g19169 g22255 g6325 g41780 maker-scaffold21909-augustus-gene-0.2 g13793 g55844 g5771
g48683 g64009 g66197 g37189 g64661 g72058 snap_masked-scaffold16266-abinit-gene-0.5 augustus_masked-scaffold05351-abinit-gene-0.1 g40831 g43064 g21853 g77017 maker-scaffold02679-augustus-gene-0.25 g65596 g22363 maker-scaffold02166-snap-gene-0.23 g48624 maker-scaffold00094-augustus-gene-0.24 augustus_masked-scaffold02171-abinit-gene-0.4 augustus_masked-scaffold27076-abinit-gene-0.0 g45018 g34094 g37663 g59543 g59683
maker-scaffold23525-augustus-gene-0.3 g16915 maker-scaffold11363-snap-gene-0.11 g52176 g66818 g69845 g69892 augustus_masked-scaffold09660-abinit-gene-0.0 g35002 g4883 g50127 g27734 g57759 maker-scaffold12363-augustus-gene-0.4 augustus_masked-scaffold07258-abinit-gene-0.0 g68852 g32292 maker-scaffold02211-snap-gene-0.33 g41442 maker-scaffold01436-augustus-gene-0.28 g6051 g9577 augustus_masked-scaffold03941-abinit-gene-0.1 snap_masked-scaffold00861-abinit-gene-0.16 g28660
g12192 g15938 g4901 g47032 maker-scaffold04748-snap-gene-0.20 g54617 g39558 maker-scaffold03188-snap-gene-0.19 g51928 maker-scaffold04375-augustus-gene-0.15 g30695 g75191 augustus_masked-scaffold05729-abinit-gene-0.2 g27082 snap_masked-scaffold01219-abinit-gene-0.14 g35068 g53924 g5273 maker-scaffold06454-augustus-gene-0.19 maker-scaffold00957-augustus-gene-0.44 g43681 g21695 g14317 augustus_masked-scaffold01953-abinit-gene-0.8 maker-scaffold25550-snap-gene-0.2
maker-scaffold01766-augustus-gene-0.13 g12021 g2686 maker-scaffold32319-augustus-gene-0.2 augustus_masked-scaffold04238-abinit-gene-0.4 maker-scaffold03113-snap-gene-0.21 augustus_masked-scaffold14588-abinit-gene-0.1 g6915 g14879 g73794 g59526 maker-scaffold05694-snap-gene-0.22 g37457 g29123 g4884 g68522 g64907 g50207 g6300 maker-scaffold08468-snap-gene-0.15 g41748 maker-scaffold00664-augustus-gene-0.31 maker-scaffold00818-augustus-gene-0.53 g11110 augustus_masked-scaffold09467-abinit-gene-0.1
maker-scaffold03983-snap-gene-0.26 snap_masked-scaffold28048-abinit-gene-0.0 maker-scaffold03162-snap-gene-0.26 g51268 maker-scaffold06940-augustus-gene-0.7 g69962 maker-scaffold02244-snap-gene-0.24 g18777 g22677 g20532 maker-scaffold02875-augustus-gene-0.20 g67968 g43886 g57037 g36746 g43291 g10404 g1172 g18804 maker-scaffold00741-augustus-gene-0.34 g49758 augustus_masked-scaffold00517-abinit-gene-0.1 g55289 g22903 augustus_masked-scaffold09813-abinit-gene-0.0
g60365 g39955 maker-scaffold03231-augustus-gene-0.20 augustus_masked-scaffold02037-abinit-gene-0.3 g785 g4716 g32520 augustus_masked-scaffold03367-abinit-gene-0.3 maker-scaffold03523-augustus-gene-0.14 g62951 maker-scaffold01165-snap-gene-0.37 g52631 g29161 maker-scaffold00030-snap-gene-2.13 g31969 g11443 g18493 snap_masked-scaffold03803-abinit-gene-0.14 g45944 g16481 g48349 g35547 maker-scaffold00589-augustus-gene-0.56 maker-scaffold18811-snap-gene-0.6 g3242
maker-scaffold10675-augustus-gene-0.6 g16536 g1008 maker-scaffold08750-augustus-gene-0.7 maker-scaffold08510-augustus-gene-0.13 g38370 maker-scaffold01797-snap-gene-0.25 augustus_masked-scaffold06496-abinit-gene-0.1 maker-scaffold02275-augustus-gene-0.14 g70623 g21511 g36787 augustus_masked-scaffold00051-abinit-gene-1.0 g50770 maker-scaffold11103-snap-gene-0.9 g8314 snap_masked-scaffold11783-abinit-gene-0.4 g62870 g33356 g34114 g30092 g37380 g36116 g53564 maker-scaffold00529-augustus-gene-0.24
g70033 g70681 g49447 maker-scaffold01571-augustus-gene-0.11 g19240 g65478 maker-scaffold06677-augustus-gene-0.18 g7009 g73425 g35693 augustus_masked-scaffold01605-abinit-gene-0.8 maker-scaffold05418-augustus-gene-0.12 g57125 g65785 g41337 augustus_masked-scaffold11542-abinit-gene-0.2 g14254 g8267 g20495 g913 g28015 augustus_masked-scaffold01347-abinit-gene-0.11 maker-scaffold13059-augustus-gene-0.9 augustus_masked-scaffold09931-abinit-gene-0.0 g7345
g1614 g61597 g44302 g20058 maker-scaffold06107-augustus-gene-0.13 maker-scaffold00319-augustus-gene-0.38 snap_masked-scaffold02377-abinit-gene-0.8 maker-scaffold16039-snap-gene-0.5 maker-scaffold00187-snap-gene-0.25 g12554 g46691 maker-scaffold09225-snap-gene-0.9 augustus_masked-scaffold00169-abinit-gene-1.11 augustus_masked-scaffold06838-abinit-gene-0.3 g28225 g38201 g57206 g64378 g41047 g66670 g54257 maker-scaffold01107-augustus-gene-0.34 g26868 g13534 g59872
maker-scaffold09500-augustus-gene-0.8 augustus_masked-scaffold04616-abinit-gene-0.2 maker-scaffold08478-augustus-gene-0.8 maker-scaffold04181-augustus-gene-0.25 g59404 augustus_masked-scaffold00133-abinit-gene-1.2 augustus_masked-scaffold06542-abinit-gene-0.2 g13901 g54254 g26862 g74081 maker-scaffold11423-snap-gene-0.14 g64139 g39128 g24582 snap_masked-scaffold00526-abinit-gene-0.26 augustus_masked-scaffold00176-abinit-gene-0.6 g61776 g37102 maker-scaffold13929-augustus-gene-0.9 snap_masked-scaffold06797-abinit-gene-0.8 augustus_masked-scaffold00504-abinit-gene-1.1 augustus_masked-scaffold00073-abinit-gene-0.8 g22867 g19697
maker-scaffold01997-augustus-gene-0.17 g29258 snap_masked-scaffold03506-abinit-gene-0.8 g5233 g50196 g29953 maker-scaffold00028-augustus-gene-0.46 g21133 g66243 g18738 augustus_masked-scaffold03755-abinit-gene-0.2 maker-scaffold08217-augustus-gene-0.5 g730 g58068 maker-scaffold02713-augustus-gene-0.23 augustus_masked-scaffold03795-abinit-gene-0.3 g40290 g65236 maker-scaffold00229-snap-gene-1.27 augustus_masked-scaffold06744-abinit-gene-0.0 maker-scaffold02675-snap-gene-0.17 g16908 g51506 augustus_masked-scaffold00596-abinit-gene-0.24 augustus_masked-scaffold00078-abinit-gene-0.16
g51973 g31322 maker-scaffold02864-snap-gene-0.26 maker-scaffold07104-augustus-gene-0.11 maker-scaffold01736-augustus-gene-0.16 maker-scaffold00005-augustus-gene-0.27 g58920 g31381 g3684 maker-scaffold00610-snap-gene-0.39 g76172 g1671 maker-scaffold02265-snap-gene-0.24 g51322 maker-scaffold00033-snap-gene-0.24 g17544 g51083 g4422 g14467 maker-scaffold03371-snap-gene-0.26 g61883 g33854 g71540 maker-scaffold00258-snap-gene-0.47 g17027
g27368 g49925 g33829 g44816 g15869 augustus_masked-scaffold00033-abinit-gene-1.1 maker-scaffold01517-augustus-gene-0.25 g16341 g32030 g53258 g67737 g65841 g37672 maker-scaffold11780-snap-gene-0.4 maker-scaffold00567-snap-gene-0.51 maker-scaffold00125-snap-gene-0.40 g16999 g65650 g20513 maker-scaffold02055-augustus-gene-0.20 maker-scaffold03630-augustus-gene-0.11 augustus_masked-scaffold02731-abinit-gene-0.0 maker-scaffold05637-augustus-gene-0.20 augustus_masked-scaffold09306-abinit-gene-0.1 g34098
g52295 g59674 g70740 maker-scaffold00083-augustus-gene-0.30 maker-scaffold01279-snap-gene-0.45 augustus_masked-scaffold00490-abinit-gene-0.3 maker-scaffold05327-snap-gene-0.14 maker-scaffold06810-snap-gene-0.20 g67161 maker-scaffold06019-augustus-gene-0.7 maker-scaffold00347-snap-gene-0.39 g52984 maker-scaffold01352-augustus-gene-0.30 g15402 g24262 maker-scaffold04950-augustus-gene-0.14 g50429 g5733 g52855 augustus_masked-scaffold34815-abinit-gene-0.0 g50134 g58101 g62841 g13489 maker-scaffold01882-snap-gene-0.45
g10183 maker-scaffold07668-augustus-gene-0.10 maker-scaffold08329-snap-gene-0.16 g31908 g2696 augustus_masked-scaffold07454-abinit-gene-0.8 maker-scaffold04252-augustus-gene-0.10 g2911 g39621 g27869 g13988 snap_masked-scaffold10639-abinit-gene-0.4 snap_masked-scaffold16229-abinit-gene-0.3 g24716 g50041 g55475 g8366 g66232 g26560 g3918 g26663 maker-scaffold03149-augustus-gene-0.22 g26731 g36187 g60483
g32994 maker-scaffold00713-augustus-gene-0.40 maker-scaffold06395-augustus-gene-0.9 g7991 g75362 g6851 g13597 g47993 g9399 g46478 g49258 augustus_masked-scaffold09481-abinit-gene-0.0 snap_masked-scaffold00233-abinit-gene-1.21 g34433 maker-scaffold02185-augustus-gene-0.25 g63161 g9801 g37954 g37711 maker-scaffold03707-augustus-gene-0.14 g46220 g46369 g19513 augustus_masked-scaffold17448-abinit-gene-0.2 maker-scaffold39748-augustus-gene-0.2
maker-scaffold02265-augustus-gene-0.22 g47043 maker-scaffold05745-snap-gene-0.20 maker-scaffold03393-snap-gene-0.24 g12927 maker-scaffold20511-augustus-gene-0.6 g37129 maker-scaffold00988-augustus-gene-0.35 maker-scaffold00658-augustus-gene-0.44 maker-scaffold00154-augustus-gene-1.28 g16447 g41300 maker-scaffold06634-augustus-gene-0.11 g61496 g72593 maker-scaffold00476-augustus-gene-0.35 maker-scaffold09059-snap-gene-0.18 g53205 g40851 g588 g21674 g54886 maker-scaffold01935-snap-gene-0.27 g33756 maker-scaffold00396-augustus-gene-0.30
g46616 g65767 g5568 g49689 maker-scaffold17120-snap-gene-0.4 g61997 maker-scaffold01012-snap-gene-0.35 g20517 g44735 augustus_masked-scaffold01240-abinit-gene-0.1 augustus_masked-scaffold05319-abinit-gene-0.3 g39581 g72526 g60072 g32810 g23516 g22231 g33525 augustus_masked-scaffold16588-abinit-gene-0.0 maker-scaffold03000-augustus-gene-0.21 g44893 g5599 maker-scaffold15141-augustus-gene-0.4 maker-scaffold12445-snap-gene-0.11 g5214
g31853 maker-scaffold00193-snap-gene-1.27 g10561 g48204 g65112 g65221 g7467 maker-scaffold04212-snap-gene-0.28 g29031 g24350 maker-scaffold07968-snap-gene-0.11 g32424 g44647 g14322 g49300 augustus_masked-scaffold00761-abinit-gene-0.6 g63034 g10046 g60941 g6271 maker-scaffold07408-snap-gene-0.9 maker-scaffold00063-augustus-gene-0.32 augustus_masked-scaffold01286-abinit-gene-0.4 g54599 g71944
g20945 g42262 g13531 maker-scaffold16772-augustus-gene-0.7 maker-scaffold00574-augustus-gene-0.33 g57969 g52231 maker-scaffold11145-augustus-gene-0.6 g49759 g4654 g51290 g43596 g58697 g38949 g2223 g64726 g70561 augustus_masked-scaffold03445-abinit-gene-0.8 maker-scaffold00296-snap-gene-0.28 maker-scaffold01523-snap-gene-0.21 g50111 g7602 maker-scaffold10154-snap-gene-0.11 maker-scaffold12345-snap-gene-0.7 g1750
g45552 maker-scaffold10692-snap-gene-0.12 maker-scaffold04476-snap-gene-0.19 g5341 maker-scaffold01531-augustus-gene-0.30 g53414 g60626 maker-scaffold01197-snap-gene-0.46 g24479 augustus_masked-scaffold07220-abinit-gene-0.3 g22665 g58703 g34645 g68531 g52819 maker-scaffold15376-snap-gene-0.1 g18564 snap_masked-scaffold18203-abinit-gene-0.5 g75516 augustus_masked-scaffold16273-abinit-gene-0.0 maker-scaffold10852-snap-gene-0.12 g14147 maker-scaffold06389-snap-gene-0.7 maker-scaffold01704-augustus-gene-0.26 augustus_masked-scaffold01288-abinit-gene-0.3
g13396 augustus_masked-scaffold02429-abinit-gene-0.10 augustus_masked-scaffold07335-abinit-gene-0.0 g20179 g1161 augustus_masked-scaffold01111-abinit-gene-0.7 g13349 g34833 g45040 maker-scaffold02075-snap-gene-0.26 g29688 g22141 g25276 g32422 g37144 augustus_masked-scaffold07868-abinit-gene-0.0 maker-scaffold00692-snap-gene-0.31 g32076 maker-scaffold01708-augustus-gene-0.18 g10539 g1445 snap_masked-scaffold04667-abinit-gene-0.11 maker-scaffold10746-snap-gene-0.11 g29579 g13654
g57747 g46203 g27942 g54310 g63845 g57133 augustus_masked-scaffold00111-abinit-gene-0.11 augustus_masked-scaffold03207-abinit-gene-0.7 maker-scaffold01449-snap-gene-0.25 g4225 maker-scaffold14016-augustus-gene-0.6 g45543 maker-scaffold04175-snap-gene-0.22 g35519 g72987 g60014 maker-scaffold01032-snap-gene-0.32 g4152 g45483 maker-scaffold00047-snap-gene-0.23 g74353 maker-scaffold00823-snap-gene-0.47 g48806 maker-scaffold03659-augustus-gene-0.18 snap_masked-scaffold02893-abinit-gene-0.32
maker-scaffold17313-snap-gene-0.5 g55628 g64972 g43139 g14760 maker-scaffold18629-snap-gene-0.4 g65248 augustus_masked-scaffold05466-abinit-gene-0.1 g49631 g25467 g59081 maker-scaffold18568-augustus-gene-0.3 g7438 g64735 g11217 g5582 maker-scaffold00066-snap-gene-0.53 augustus_masked-scaffold00326-abinit-gene-1.3 g55448 maker-scaffold15135-augustus-gene-0.5 g30683 maker-scaffold09577-snap-gene-0.22 g56904 g52500 augustus_masked-scaffold11912-abinit-gene-0.0
g43423 g64834 g28309 g62949 g33812 g4183 g9639 snap_masked-scaffold02735-abinit-gene-0.22 g30605 maker-scaffold00130-augustus-gene-0.27 augustus_masked-scaffold03011-abinit-gene-0.2 maker-scaffold04752-snap-gene-0.13 g29559 g7464 maker-scaffold01502-snap-gene-0.34 g44101 g55483 g63805 g50501 g11494 g25261 g32664 maker-scaffold09721-snap-gene-0.11 augustus_masked-scaffold08269-abinit-gene-0.3 augustus_masked-scaffold13668-abinit-gene-0.0
g2784 g49658 g41866 g43148 g18351 g51388 augustus_masked-scaffold05476-abinit-gene-0.4 g34020 maker-scaffold01437-augustus-gene-0.26 maker-scaffold03427-augustus-gene-0.14 augustus_masked-scaffold01161-abinit-gene-0.0 g37037 maker-scaffold02306-snap-gene-0.24 g25079 augustus_masked-scaffold38126-abinit-gene-0.0 g4295 maker-scaffold00059-augustus-gene-1.42 g33255 g11283 augustus_masked-scaffold02326-abinit-gene-0.0 g27637 maker-scaffold30232-snap-gene-0.4 g9517 augustus_masked-scaffold06641-abinit-gene-0.2 augustus_masked-scaffold04447-abinit-gene-0.3
g47037 g41596 g56761 g65820 g65292 g7015 maker-scaffold05050-augustus-gene-0.16 g13018 g32009 g2861 snap_masked-scaffold17089-abinit-gene-0.2 g449 maker-scaffold08549-snap-gene-0.9 g33131 g659 maker-scaffold08753-snap-gene-0.18 maker-scaffold16661-augustus-gene-0.6 g21045 g68719 g40911 g1104 g33462 g21362 maker-scaffold16361-snap-gene-0.6 augustus_masked-scaffold03339-abinit-gene-0.3
g25744 maker-scaffold07730-snap-gene-0.14 g43006 g17511 snap_masked-scaffold02613-abinit-gene-0.17 maker-scaffold01975-snap-gene-0.36 g43243 maker-scaffold03375-augustus-gene-0.12 snap_masked-scaffold22368-abinit-gene-0.3 g37235 g56224 g71015 maker-scaffold07641-augustus-gene-0.14 g49635 g39979 maker-scaffold00022-snap-gene-1.38 g62714 g43244 g17319 maker-scaffold03442-snap-gene-0.19 g7733 g2001 g74477 g49455 g33071
maker-scaffold02448-snap-gene-0.25 g45181 g38827 maker-scaffold09701-snap-gene-0.6 g65636 g5398 g25259 maker-scaffold09096-snap-gene-0.15 g65175 g20425 maker-scaffold00029-snap-gene-1.38 g19534 g66270 g48185 g61312 maker-scaffold14167-augustus-gene-0.4 augustus_masked-scaffold00840-abinit-gene-0.4 maker-scaffold07127-augustus-gene-0.11 maker-scaffold12939-snap-gene-0.8 g46499 g385 maker-scaffold01054-augustus-gene-0.40 g141 maker-scaffold06953-augustus-gene-0.14 g1526
g21012 g57787 g56740 augustus_masked-scaffold07276-abinit-gene-0.0 maker-scaffold00326-augustus-gene-1.7 g25813 maker-scaffold00837-augustus-gene-0.50 g8206 g32645 g69883 augustus_masked-scaffold27856-abinit-gene-0.0 augustus_masked-scaffold00098-abinit-gene-1.6 g16027 g6654 g71024 maker-scaffold00669-augustus-gene-0.36 g43652 g66964 augustus_masked-scaffold11906-abinit-gene-0.0 maker-scaffold06778-augustus-gene-0.12 g14780 maker-scaffold02323-augustus-gene-0.19 g12097 maker-scaffold06015-augustus-gene-0.12 augustus_masked-scaffold03840-abinit-gene-0.0
g30171 g15389 g1687 maker-scaffold15270-augustus-gene-0.6 augustus_masked-scaffold17364-abinit-gene-0.1 g32130 g63712 g51824 maker-scaffold12087-augustus-gene-0.4 augustus_masked-scaffold03454-abinit-gene-0.5 augustus_masked-scaffold07136-abinit-gene-0.2 snap_masked-scaffold13902-abinit-gene-0.2 maker-scaffold04299-snap-gene-0.24 maker-scaffold24755-augustus-gene-0.4 maker-scaffold00345-augustus-gene-0.33 g25250 g54358 snap_masked-scaffold02356-abinit-gene-0.14 g13034 maker-scaffold04266-snap-gene-0.13 maker-scaffold01687-augustus-gene-0.22 maker-scaffold13097-augustus-gene-0.6 g31426 g10518 maker-scaffold40854-augustus-gene-0.2
maker-scaffold03189-augustus-gene-0.21 g19645 g15388 g7879 maker-scaffold12567-snap-gene-0.5 g65093 augustus_masked-scaffold00093-abinit-gene-0.0 g39892 maker-scaffold07461-augustus-gene-0.15 maker-scaffold00682-snap-gene-0.40 g74578 g20590 g9788 g43017 g6626 g21866 augustus_masked-scaffold01573-abinit-gene-0.13 maker-scaffold01603-augustus-gene-0.33 augustus_masked-scaffold14918-abinit-gene-0.1 augustus_masked-scaffold01387-abinit-gene-0.2 augustus_masked-scaffold07020-abinit-gene-0.1 g74158 g58607 maker-scaffold06573-snap-gene-0.12 g11330
g2751 g75972 maker-scaffold06988-augustus-gene-0.5 maker-scaffold00637-augustus-gene-0.44 g3940 g50115 g15737 snap_masked-scaffold21303-abinit-gene-0.0 g64628 g12866 g45269 maker-scaffold01610-augustus-gene-0.40 g48529 g58039 g61266 g1795 maker-scaffold00083-augustus-gene-1.35 g42329 maker-scaffold25706-augustus-gene-0.2 maker-scaffold11605-snap-gene-0.13 snap_masked-scaffold10789-abinit-gene-0.9 g21970 g25504 maker-scaffold02040-augustus-gene-0.14 g52126
